Naphthalene degradation - Diaphorobacter nitroreducens
KEGG pathway dpy00626
Organism: Diaphorobacter nitroreducens (Prokaryotes > Bacteria > Betaproteobacteria > Diaphorobacter)
Projected from a reference pathway through KEGG orthologs, so not all of it need apply to this organism.
Class: Metabolism > Xenobiotics biodegradation and metabolism

[Reactions]
* 1-Hydroxymethylnaphthalene => 1-Naphthaldehyde. 1-Hydroxymethylnaphthalene + NAD+ <=> 1-Naphthaldehyde + NADH + H+ (R06917, EC 1.1.1.1). Catalysed by S-(hydroxymethyl)glutathione dehydrogenase / alcohol dehydrogenase: BA022_02235; alcohol dehydrogenase, propanol-preferring: BA022_05630.
* (2-Naphthyl)methanol => 2-Naphthaldehyde. (2-Naphthyl)methanol + NAD+ <=> 2-Naphthaldehyde + NADH + H+ (R06927, EC 1.1.1.1). Catalysed by S-(hydroxymethyl)glutathione dehydrogenase / alcohol dehydrogenase: BA022_02235; alcohol dehydrogenase, propanol-preferring: BA022_05630.

[Compounds on the reference map, across all species]
Catechol; Succinyl-CoA; 2,5-Dihydroxybenzoate; Salicylate; Naphthalene; (2-Naphthyl)methanol; 2,3-Dihydroxytoluene; Naphthalene-1,2-diol; 1-Hydroxy-2-naphthoate; cis-1,2-Dihydronaphthalene-1,2-diol; Salicylaldehyde; trans-o-Hydroxybenzylidenepyruvate; 2-Hydroxychromene-2-carboxylate; 4-Methylcatechol; 1-Methylnaphthalene; cis-1,2-Dihydroxy-1,2-dihydro-8-methylnaphthalene; 1,2-Dihydroxy-8-methylnaphthalene; 2-Hydroxy-8-methylchromene-2-carboxylate; 2-Hydroxy-3-methylbenzalpyruvate; 3-Methylsalicylaldehyde; 3-Methylsalicylate; 1-Hydroxymethylnaphthalene; 1-Naphthaldehyde; 1-Naphthoic acid; cis-1,2-Dihydroxy-1,2-dihydro-8-carboxynaphthalene; 1,2-Dihydroxy-8-carboxynaphthalene; 2-Carboxy-2-hydroxy-8-carboxychromene; 2-Hydroxy-3-carboxybenzalpyruvate; 3-Formylsalicylic acid; 2-Hydroxyisophthalic acid; 2-Methylnaphthalene; 2-Naphthaldehyde; 4-Formylsalicylic acid; 2-Naphthoic acid; cis-1,2-Dihydroxy-1,2-dihydro-7-methylnaphthalene; 4-Methylsalicylate; cis-1,2-Dihydroxy-1,2-dihydro-7-hydroxymethylnaphthalene; 1,2-Dihydroxy-7-hydroxymethylnaphthalene; 2-Hydroxy-7-hydroxymethylchromene-2-carboxylate; 2-Hydroxy-4-hydroxymethylbenzalpyruvate; 4-Hydroxymethylsalicylaldehyde; 4-Hydroxymethylsalicylate; 4-Hydroxymethylcatechol; 5,6,7,8-Tetrahydro-2-naphthoic acid; cis-2-Carboxycyclohexyl-acetic acid; Decahydro-2-naphthoic acid; Tetralin; 2-Naphtylmethylsuccinic acid; Naphthyl-2-methyl-succinyl-CoA; Naphthyl-2-methylene-succinyl-CoA; Naphthyl-2-hydroxymethyl-succinyl CoA; Naphthyl-2-oxomethyl-succinyl-CoA; 2-Naphthoyl-CoA; 1,6-Naphthalenedisulfonic acid; 2,6-Naphthalenedisulfonic acid; 1,2-Dihydroxynaphthalene-6-sulfonate; (Z)-4-(2-Hydroxy-5-sulfonatophenyl)-2-oxo-3-butenoate; 5-Sulfosalicylate; 1-Naphthalenesulfonic acid; 2-Naphthalenesulfonic acid

[Related pathways]
* Tyrosine metabolism; Benzoate degradation; Xylene degradation
